NAD(+) biosynthesis in Gambusia affinis

Class: Cofactor biosynthesis. Proteins placed by automatic annotation (unreviewed entries).

Sub-pathway: nicotinamide D-ribonucleotide from 5-phospho-alpha-D-ribose 1-diphosphate and nicotinamide
Step 1 of 1: nicotinamide phosphoribosyltransferase (EC 2.4.2.12). Genes: CCH79_00015193 (A0A315VS94)
  beta-nicotinamide D-ribonucleotide + diphosphate = 5-phospho-alpha-D-ribose 1-diphosphate + nicotinamide + H(+) [RHEA:16149]

Sub-pathway: nicotinate D-ribonucleotide from nicotinate
Step 1 of 1: nicotinate phosphoribosyltransferase (EC 6.3.4.21). Genes: CCH79_00013517 (A0A315VY59)
  5-phospho-alpha-D-ribose 1-diphosphate + nicotinate + ATP + H2O = nicotinate beta-D-ribonucleotide + ADP + phosphate + diphosphate [RHEA:36163]

Sub-pathway: quinolinate from L-kynurenine
Step 2 of 3: kynureninase (EC 3.7.1.3). Genes: KYNU (CCH79_00016922, A0A315UQK1)
  3-hydroxy-L-kynurenine + H2O = 3-hydroxyanthranilate + L-alanine + H(+) [RHEA:25143]
  L-kynurenine + H2O = anthranilate + L-alanine + H(+) [RHEA:16813]
Step 3 of 3: 3-hydroxyanthranilate 3,4-dioxygenase (EC 1.13.11.6). Genes: HAAO (CCH79_00001404, A0A315W2V8)
  3-hydroxyanthranilate + O2 = (2Z,4Z)-2-amino-3-carboxymuconate 6-semialdehyde [RHEA:17953]

Sub-pathway: nicotinate D-ribonucleotide from quinolinate
Step 1 of 1: nicotinate-nucleotide diphosphorylase (carboxylating) (EC 2.4.2.19). Genes: CCH79_00014039 (A0A315W0D6)
  nicotinate beta-D-ribonucleotide + CO2 + diphosphate = quinolinate + 5-phospho-alpha-D-ribose 1-diphosphate + 2 H(+) [RHEA:12733]

Sub-pathway: deamido-NAD(+) from nicotinate D-ribonucleotide
Step 1 of 1: nicotinate-nucleotide adenylyltransferase (EC 2.7.7.18); nicotinamide-nucleotide adenylyltransferase (EC 2.7.7.1). Genes: CCH79_00005149 (A0A315VNU4), CCH79_00010659 (A0A315W5E2), CCH79_00019987 (A0A315W5T6)
  nicotinate beta-D-ribonucleotide + ATP + H(+) = deamido-NAD(+) + diphosphate [RHEA:22860]
  beta-nicotinamide D-ribonucleotide + ATP + H(+) = diphosphate + NAD(+) [RHEA:21360]

Sub-pathway: NAD(+) from deamido-NAD(+) (L-Gln route)
Step 1 of 1: NAD(+) synthase (glutamine-hydrolyzing) (EC 6.3.5.1). Genes: CCH79_00018058 (A0A315WAI0)
  deamido-NAD(+) + L-glutamine + ATP + H2O = L-glutamate + AMP + diphosphate + NAD(+) + H(+) [RHEA:24384]
